# Cell wall organisation > sporopollenin > biosynthesis > transcriptional regulator (MS1)

Organism: Arabidopsis thaliana
Source: MapMan bin assignment (MapMan store resource 532)

Genes assigned to this bin (1):
- MS1 (RING/FYVE/PHD zinc finger superfamily protein)

Identifier: 21.8.1.1
Parent bin: Cell wall organisation > sporopollenin > biosynthesis
